Regulon: Thhalv10027536m.g targets (part 2 of 2)
Species: Eutrema salsugineum
Database: PlantRegMap
Method: promoter motif matches that lie in conserved elements or pass the FunTFBS conservation filter

Targets with a motif in a conserved element, continued:
Thhalv10008783m.g, Thhalv10008786m.g, Thhalv10008791m.g, Thhalv10008835m.g, Thhalv10008837m.g, Thhalv10008846m.g, Thhalv10008868m.g, Thhalv10008878m.g, Thhalv10008891m.g, Thhalv10008930m.g, Thhalv10008942m.g, Thhalv10008970m.g, Thhalv10009015m.g, Thhalv10009027m.g, Thhalv10009033m.g, Thhalv10009044m.g, Thhalv10009051m.g, Thhalv10009096m.g, Thhalv10009100m.g, Thhalv10009118m.g, Thhalv10009123m.g, Thhalv10009143m.g, Thhalv10009159m.g, Thhalv10009177m.g, Thhalv10009178m.g,
Thhalv10009195m.g, Thhalv10009236m.g, Thhalv10009285m.g, Thhalv10009295m.g, Thhalv10009321m.g, Thhalv10009325m.g, Thhalv10009327m.g, Thhalv10009340m.g, Thhalv10009358m.g, Thhalv10009402m.g, Thhalv10009418m.g, Thhalv10009436m.g, Thhalv10009524m.g, Thhalv10009553m.g, Thhalv10009626m.g, Thhalv10009644m.g, Thhalv10009671m.g, Thhalv10009681m.g, Thhalv10009682m.g, Thhalv10009686m.g, Thhalv10009689m.g, Thhalv10009696m.g, Thhalv10009707m.g, Thhalv10009713m.g, Thhalv10009724m.g,
Thhalv10009731m.g, Thhalv10009776m.g, Thhalv10009785m.g, Thhalv10009825m.g, Thhalv10009863m.g, Thhalv10009880m.g, Thhalv10009918m.g, Thhalv10009934m.g, Thhalv10009964m.g, Thhalv10009968m.g, Thhalv10009970m.g, Thhalv10009978m.g, Thhalv10009985m.g, Thhalv10009998m.g, Thhalv10010010m.g, Thhalv10010031m.g, Thhalv10010075m.g, Thhalv10010103m.g, Thhalv10010108m.g, Thhalv10010119m.g, Thhalv10010148m.g, Thhalv10010153m.g, Thhalv10010160m.g, Thhalv10010169m.g, Thhalv10010175m.g,
Thhalv10010185m.g, Thhalv10010190m.g, Thhalv10010201m.g, Thhalv10010233m.g, Thhalv10010283m.g, Thhalv10010295m.g, Thhalv10010298m.g, Thhalv10010305m.g, Thhalv10010312m.g, Thhalv10010337m.g, Thhalv10010349m.g, Thhalv10010357m.g, Thhalv10010367m.g, Thhalv10010381m.g, Thhalv10010411m.g, Thhalv10010414m.g, Thhalv10010423m.g, Thhalv10010430m.g, Thhalv10010445m.g, Thhalv10010448m.g, Thhalv10010477m.g, Thhalv10010478m.g, Thhalv10010498m.g, Thhalv10010514m.g, Thhalv10010548m.g,
Thhalv10010561m.g, Thhalv10010577m.g, Thhalv10010582m.g, Thhalv10010715m.g, Thhalv10010779m.g, Thhalv10010783m.g, Thhalv10010784m.g, Thhalv10010849m.g, Thhalv10010909m.g, Thhalv10010914m.g, Thhalv10010945m.g, Thhalv10010981m.g, Thhalv10011000m.g, Thhalv10011023m.g, Thhalv10011065m.g, Thhalv10011070m.g, Thhalv10011161m.g, Thhalv10011162m.g, Thhalv10011171m.g, Thhalv10011191m.g, Thhalv10011215m.g, Thhalv10011292m.g, Thhalv10011305m.g, Thhalv10011306m.g, Thhalv10011307m.g,
Thhalv10011316m.g, Thhalv10011318m.g, Thhalv10011337m.g, Thhalv10011340m.g, Thhalv10011359m.g, Thhalv10011377m.g, Thhalv10011393m.g, Thhalv10011415m.g, Thhalv10011454m.g, Thhalv10011468m.g, Thhalv10011503m.g, Thhalv10011534m.g, Thhalv10011537m.g, Thhalv10011564m.g, Thhalv10011571m.g, Thhalv10011590m.g, Thhalv10011650m.g, Thhalv10011676m.g, Thhalv10011709m.g, Thhalv10011737m.g, Thhalv10011815m.g, Thhalv10011996m.g, Thhalv10011997m.g, Thhalv10012153m.g, Thhalv10012201m.g,
Thhalv10012308m.g, Thhalv10012329m.g, Thhalv10012402m.g, Thhalv10012403m.g, Thhalv10012459m.g, Thhalv10012463m.g, Thhalv10012480m.g, Thhalv10012492m.g, Thhalv10012516m.g, Thhalv10012528m.g, Thhalv10012545m.g, Thhalv10012552m.g, Thhalv10012568m.g, Thhalv10012585m.g, Thhalv10012592m.g, Thhalv10012596m.g, Thhalv10012600m.g, Thhalv10012615m.g, Thhalv10012647m.g, Thhalv10012652m.g, Thhalv10012661m.g, Thhalv10012690m.g, Thhalv10012711m.g, Thhalv10012715m.g, Thhalv10012717m.g,
Thhalv10012720m.g, Thhalv10012734m.g, Thhalv10012748m.g, Thhalv10012753m.g, Thhalv10012777m.g, Thhalv10012782m.g, Thhalv10012783m.g, Thhalv10012795m.g, Thhalv10012818m.g, Thhalv10012890m.g, Thhalv10012891m.g, Thhalv10012894m.g, Thhalv10012905m.g, Thhalv10012922m.g, Thhalv10012953m.g, Thhalv10012990m.g, Thhalv10013008m.g, Thhalv10013011m.g, Thhalv10013015m.g, Thhalv10013039m.g, Thhalv10013049m.g, Thhalv10013077m.g, Thhalv10013088m.g, Thhalv10013102m.g, Thhalv10013113m.g,
Thhalv10013114m.g, Thhalv10013122m.g, Thhalv10013195m.g, Thhalv10013206m.g, Thhalv10013295m.g, Thhalv10013311m.g, Thhalv10013314m.g, Thhalv10013323m.g, Thhalv10013361m.g, Thhalv10013364m.g, Thhalv10013367m.g, Thhalv10013373m.g, Thhalv10013378m.g, Thhalv10013397m.g, Thhalv10013440m.g, Thhalv10013469m.g, Thhalv10013477m.g, Thhalv10013484m.g, Thhalv10013493m.g, Thhalv10013538m.g, Thhalv10013545m.g, Thhalv10013571m.g, Thhalv10013588m.g, Thhalv10013622m.g, Thhalv10013654m.g,
Thhalv10013671m.g, Thhalv10013692m.g, Thhalv10013700m.g, Thhalv10013710m.g, Thhalv10013734m.g, Thhalv10013747m.g, Thhalv10013751m.g, Thhalv10013757m.g, Thhalv10013809m.g, Thhalv10013866m.g, Thhalv10013887m.g, Thhalv10013906m.g, Thhalv10013921m.g, Thhalv10013965m.g, Thhalv10013967m.g, Thhalv10013974m.g, Thhalv10013981m.g, Thhalv10013996m.g, Thhalv10013997m.g, Thhalv10014005m.g, Thhalv10014006m.g, Thhalv10014046m.g, Thhalv10014049m.g, Thhalv10014060m.g, Thhalv10014088m.g,
Thhalv10014094m.g, Thhalv10014107m.g, Thhalv10014121m.g, Thhalv10014122m.g, Thhalv10014124m.g, Thhalv10014195m.g, Thhalv10014221m.g, Thhalv10014278m.g, Thhalv10014355m.g, Thhalv10014414m.g, Thhalv10014432m.g, Thhalv10014435m.g, Thhalv10014489m.g, Thhalv10014512m.g, Thhalv10014528m.g, Thhalv10014531m.g, Thhalv10014537m.g, Thhalv10014588m.g, Thhalv10014592m.g, Thhalv10014612m.g, Thhalv10014620m.g, Thhalv10014626m.g, Thhalv10014640m.g, Thhalv10014686m.g, Thhalv10014691m.g,
Thhalv10014692m.g, Thhalv10014736m.g, Thhalv10014763m.g, Thhalv10014787m.g, Thhalv10014797m.g, Thhalv10014808m.g, Thhalv10014812m.g, Thhalv10014813m.g, Thhalv10014829m.g, Thhalv10014837m.g, Thhalv10014875m.g, Thhalv10014876m.g, Thhalv10014927m.g, Thhalv10014928m.g, Thhalv10014941m.g, Thhalv10014944m.g, Thhalv10014948m.g, Thhalv10014968m.g, Thhalv10014980m.g, Thhalv10014988m.g, Thhalv10014999m.g, Thhalv10015000m.g, Thhalv10015010m.g, Thhalv10015110m.g, Thhalv10015174m.g,
Thhalv10015184m.g, Thhalv10015202m.g, Thhalv10015229m.g, Thhalv10015237m.g, Thhalv10015325m.g, Thhalv10015370m.g, Thhalv10015380m.g, Thhalv10015391m.g, Thhalv10015395m.g, Thhalv10015403m.g, Thhalv10015434m.g, Thhalv10015488m.g, Thhalv10015544m.g, Thhalv10015680m.g, Thhalv10015733m.g, Thhalv10015755m.g, Thhalv10015784m.g, Thhalv10015791m.g, Thhalv10015802m.g, Thhalv10015815m.g, Thhalv10015851m.g, Thhalv10015861m.g, Thhalv10015868m.g, Thhalv10015871m.g, Thhalv10015875m.g,
Thhalv10015931m.g, Thhalv10015941m.g, Thhalv10015952m.g, Thhalv10015969m.g, Thhalv10016036m.g, Thhalv10016043m.g, Thhalv10016083m.g, Thhalv10016134m.g, Thhalv10016137m.g, Thhalv10016146m.g, Thhalv10016162m.g, Thhalv10016173m.g, Thhalv10016179m.g, Thhalv10016181m.g, Thhalv10016197m.g, Thhalv10016228m.g, Thhalv10016252m.g, Thhalv10016271m.g, Thhalv10016322m.g, Thhalv10016347m.g, Thhalv10016362m.g, Thhalv10016407m.g, Thhalv10016442m.g, Thhalv10016446m.g, Thhalv10016480m.g,
Thhalv10016489m.g, Thhalv10016510m.g, Thhalv10016520m.g, Thhalv10016526m.g, Thhalv10016538m.g, Thhalv10016551m.g, Thhalv10016555m.g, Thhalv10016606m.g, Thhalv10016626m.g, Thhalv10016628m.g, Thhalv10016654m.g, Thhalv10016662m.g, Thhalv10016668m.g, Thhalv10016684m.g, Thhalv10016711m.g, Thhalv10016838m.g, Thhalv10016888m.g, Thhalv10016896m.g, Thhalv10016961m.g, Thhalv10016998m.g, Thhalv10017031m.g, Thhalv10017043m.g, Thhalv10017061m.g, Thhalv10017070m.g, Thhalv10017086m.g,
Thhalv10017095m.g, Thhalv10017135m.g, Thhalv10017177m.g, Thhalv10017210m.g, Thhalv10017212m.g, Thhalv10017217m.g, Thhalv10017243m.g, Thhalv10017245m.g, Thhalv10017282m.g, Thhalv10017341m.g, Thhalv10017356m.g, Thhalv10017362m.g, Thhalv10017367m.g, Thhalv10017440m.g, Thhalv10017557m.g, Thhalv10017647m.g, Thhalv10017691m.g, Thhalv10017703m.g, Thhalv10017783m.g, Thhalv10017822m.g, Thhalv10017869m.g, Thhalv10017872m.g, Thhalv10017882m.g, Thhalv10017924m.g, Thhalv10017984m.g,
Thhalv10017998m.g, Thhalv10018004m.g, Thhalv10018016m.g, Thhalv10018029m.g, Thhalv10018079m.g, Thhalv10018091m.g, Thhalv10018115m.g, Thhalv10018132m.g, Thhalv10018176m.g, Thhalv10018180m.g, Thhalv10018184m.g, Thhalv10018219m.g, Thhalv10018241m.g, Thhalv10018253m.g, Thhalv10018263m.g, Thhalv10018265m.g, Thhalv10018267m.g, Thhalv10018278m.g, Thhalv10018279m.g, Thhalv10018303m.g, Thhalv10018307m.g, Thhalv10018309m.g, Thhalv10018312m.g, Thhalv10018319m.g, Thhalv10018334m.g,
Thhalv10018336m.g, Thhalv10018360m.g, Thhalv10018391m.g, Thhalv10018393m.g, Thhalv10018429m.g, Thhalv10018484m.g, Thhalv10018491m.g, Thhalv10018493m.g, Thhalv10018522m.g, Thhalv10018541m.g, Thhalv10018581m.g, Thhalv10018601m.g, Thhalv10018615m.g, Thhalv10018680m.g, Thhalv10018683m.g, Thhalv10018742m.g, Thhalv10018756m.g, Thhalv10018759m.g, Thhalv10018762m.g, Thhalv10018790m.g, Thhalv10018802m.g, Thhalv10018817m.g, Thhalv10018838m.g, Thhalv10018937m.g, Thhalv10018950m.g,
Thhalv10018969m.g, Thhalv10018989m.g, Thhalv10018994m.g, Thhalv10019026m.g, Thhalv10019051m.g, Thhalv10019066m.g, Thhalv10019068m.g, Thhalv10019085m.g, Thhalv10019088m.g, Thhalv10019092m.g, Thhalv10019106m.g, Thhalv10019107m.g, Thhalv10019131m.g, Thhalv10019155m.g, Thhalv10019159m.g, Thhalv10019166m.g, Thhalv10019170m.g, Thhalv10019211m.g, Thhalv10019274m.g, Thhalv10019307m.g, Thhalv10019314m.g, Thhalv10019343m.g, Thhalv10019351m.g, Thhalv10019423m.g, Thhalv10019434m.g,
Thhalv10019455m.g, Thhalv10019475m.g, Thhalv10019625m.g, Thhalv10019654m.g, Thhalv10019658m.g, Thhalv10019665m.g, Thhalv10019696m.g, Thhalv10019732m.g, Thhalv10019748m.g, Thhalv10019779m.g, Thhalv10019788m.g, Thhalv10019826m.g, Thhalv10019840m.g, Thhalv10019854m.g, Thhalv10019859m.g, Thhalv10019881m.g, Thhalv10019901m.g, Thhalv10019906m.g, Thhalv10019930m.g, Thhalv10019935m.g, Thhalv10019957m.g, Thhalv10019963m.g, Thhalv10019976m.g, Thhalv10019986m.g, Thhalv10020005m.g,
Thhalv10020013m.g, Thhalv10020015m.g, Thhalv10020033m.g, Thhalv10020072m.g, Thhalv10020076m.g, Thhalv10020079m.g, Thhalv10020086m.g, Thhalv10020100m.g, Thhalv10020101m.g, Thhalv10020109m.g, Thhalv10020126m.g, Thhalv10020155m.g, Thhalv10020161m.g, Thhalv10020178m.g, Thhalv10020222m.g, Thhalv10020241m.g, Thhalv10020243m.g, Thhalv10020293m.g, Thhalv10020337m.g, Thhalv10020338m.g, Thhalv10020367m.g, Thhalv10020381m.g, Thhalv10020385m.g, Thhalv10020389m.g, Thhalv10020405m.g,
Thhalv10020471m.g, Thhalv10020476m.g, Thhalv10020482m.g, Thhalv10020485m.g, Thhalv10020616m.g, Thhalv10020620m.g, Thhalv10020633m.g, Thhalv10020636m.g, Thhalv10020646m.g, Thhalv10020660m.g, Thhalv10020668m.g, Thhalv10020682m.g, Thhalv10020683m.g, Thhalv10020685m.g, Thhalv10020690m.g, Thhalv10020692m.g, Thhalv10020707m.g, Thhalv10020720m.g, Thhalv10020726m.g, Thhalv10020730m.g, Thhalv10020772m.g, Thhalv10020789m.g, Thhalv10020815m.g, Thhalv10020817m.g, Thhalv10020825m.g,
Thhalv10020828m.g, Thhalv10020851m.g, Thhalv10020951m.g, Thhalv10020962m.g, Thhalv10020980m.g, Thhalv10021010m.g, Thhalv10021012m.g, Thhalv10021026m.g, Thhalv10021053m.g, Thhalv10021072m.g, Thhalv10021096m.g, Thhalv10021116m.g, Thhalv10021141m.g, Thhalv10021142m.g, Thhalv10021156m.g, Thhalv10021157m.g, Thhalv10021159m.g, Thhalv10021184m.g, Thhalv10021197m.g, Thhalv10021206m.g, Thhalv10021218m.g, Thhalv10021243m.g, Thhalv10021263m.g, Thhalv10021264m.g, Thhalv10021279m.g,
Thhalv10021291m.g, Thhalv10021296m.g, Thhalv10021312m.g, Thhalv10021362m.g, Thhalv10021375m.g, Thhalv10021380m.g, Thhalv10021383m.g, Thhalv10021391m.g, Thhalv10021435m.g, Thhalv10021446m.g, Thhalv10021472m.g, Thhalv10021482m.g, Thhalv10021487m.g, Thhalv10021503m.g, Thhalv10021515m.g, Thhalv10021546m.g, Thhalv10021563m.g, Thhalv10021608m.g, Thhalv10021622m.g, Thhalv10021632m.g, Thhalv10021697m.g, Thhalv10021715m.g, Thhalv10021734m.g, Thhalv10021751m.g, Thhalv10021768m.g,
Thhalv10021777m.g, Thhalv10021801m.g, Thhalv10021809m.g, Thhalv10021810m.g, Thhalv10021877m.g, Thhalv10021898m.g, Thhalv10022042m.g, Thhalv10022057m.g, Thhalv10022098m.g, Thhalv10022115m.g, Thhalv10022166m.g, Thhalv10022167m.g, Thhalv10022191m.g, Thhalv10022204m.g, Thhalv10022246m.g, Thhalv10022340m.g, Thhalv10022353m.g, Thhalv10022379m.g, Thhalv10022413m.g, Thhalv10022461m.g, Thhalv10022476m.g, Thhalv10022493m.g, Thhalv10022547m.g, Thhalv10022572m.g, Thhalv10022585m.g,
Thhalv10022589m.g, Thhalv10022627m.g, Thhalv10022629m.g, Thhalv10022653m.g, Thhalv10022658m.g, Thhalv10022709m.g, Thhalv10022727m.g, Thhalv10022742m.g, Thhalv10022795m.g, Thhalv10022939m.g, Thhalv10022940m.g, Thhalv10023043m.g, Thhalv10023098m.g, Thhalv10023125m.g, Thhalv10023156m.g, Thhalv10023186m.g, Thhalv10023240m.g, Thhalv10023246m.g, Thhalv10023263m.g, Thhalv10023272m.g, Thhalv10023296m.g, Thhalv10023355m.g, Thhalv10023366m.g, Thhalv10023397m.g, Thhalv10023448m.g,
Thhalv10023456m.g, Thhalv10023481m.g, Thhalv10023539m.g, Thhalv10023564m.g, Thhalv10023584m.g, Thhalv10023592m.g, Thhalv10023594m.g, Thhalv10023612m.g, Thhalv10023646m.g, Thhalv10023744m.g, Thhalv10023826m.g, Thhalv10023869m.g, Thhalv10023872m.g, Thhalv10023899m.g, Thhalv10023900m.g, Thhalv10023929m.g, Thhalv10023967m.g, Thhalv10023991m.g, Thhalv10024002m.g, Thhalv10024004m.g, Thhalv10024032m.g, Thhalv10024139m.g, Thhalv10024146m.g, Thhalv10024154m.g, Thhalv10024182m.g,
Thhalv10024197m.g, Thhalv10024200m.g, Thhalv10024215m.g, Thhalv10024228m.g, Thhalv10024235m.g, Thhalv10024251m.g, Thhalv10024269m.g, Thhalv10024270m.g, Thhalv10024277m.g, Thhalv10024312m.g, Thhalv10024374m.g, Thhalv10024401m.g, Thhalv10024425m.g, Thhalv10024426m.g, Thhalv10024449m.g, Thhalv10024455m.g, Thhalv10024471m.g, Thhalv10024479m.g, Thhalv10024482m.g, Thhalv10024489m.g, Thhalv10024497m.g, Thhalv10024527m.g, Thhalv10024542m.g, Thhalv10024580m.g, Thhalv10024609m.g,
Thhalv10024628m.g, Thhalv10024648m.g, Thhalv10024709m.g, Thhalv10024733m.g, Thhalv10024744m.g, Thhalv10024775m.g, Thhalv10024787m.g, Thhalv10024796m.g, Thhalv10024808m.g, Thhalv10024841m.g, Thhalv10024864m.g, Thhalv10024874m.g, Thhalv10024938m.g, Thhalv10024961m.g, Thhalv10024986m.g, Thhalv10025027m.g, Thhalv10025032m.g, Thhalv10025164m.g, Thhalv10025178m.g, Thhalv10025186m.g, Thhalv10025194m.g, Thhalv10025266m.g, Thhalv10025271m.g, Thhalv10025283m.g, Thhalv10025286m.g,
Thhalv10025322m.g, Thhalv10025330m.g, Thhalv10025339m.g, Thhalv10025344m.g, Thhalv10025366m.g, Thhalv10025374m.g, Thhalv10025380m.g, Thhalv10025407m.g, Thhalv10025426m.g, Thhalv10025433m.g, Thhalv10025454m.g, Thhalv10025456m.g, Thhalv10025541m.g, Thhalv10025610m.g, Thhalv10025612m.g, Thhalv10025618m.g, Thhalv10025622m.g, Thhalv10025657m.g, Thhalv10025679m.g, Thhalv10025691m.g, Thhalv10025694m.g, Thhalv10025771m.g, Thhalv10025775m.g, Thhalv10025794m.g, Thhalv10025800m.g,
Thhalv10025802m.g, Thhalv10025875m.g, Thhalv10025887m.g, Thhalv10025910m.g, Thhalv10025911m.g, Thhalv10025914m.g, Thhalv10025946m.g, Thhalv10025993m.g, Thhalv10026008m.g, Thhalv10026039m.g, Thhalv10026041m.g, Thhalv10026090m.g, Thhalv10026097m.g, Thhalv10026108m.g, Thhalv10026144m.g, Thhalv10026152m.g, Thhalv10026170m.g, Thhalv10026176m.g, Thhalv10026187m.g, Thhalv10026250m.g, Thhalv10026272m.g, Thhalv10026280m.g, Thhalv10026290m.g, Thhalv10026317m.g, Thhalv10026347m.g,
Thhalv10026361m.g, Thhalv10026375m.g, Thhalv10026434m.g, Thhalv10026440m.g, Thhalv10026477m.g, Thhalv10026538m.g, Thhalv10026563m.g, Thhalv10026581m.g, Thhalv10026587m.g, Thhalv10026610m.g, Thhalv10026646m.g, Thhalv10026659m.g, Thhalv10026660m.g, Thhalv10026942m.g, Thhalv10026968m.g, Thhalv10026969m.g, Thhalv10027020m.g, Thhalv10027047m.g, Thhalv10027059m.g, Thhalv10027072m.g, Thhalv10027087m.g, Thhalv10027143m.g, Thhalv10027164m.g, Thhalv10027189m.g, Thhalv10027193m.g,
Thhalv10027219m.g, Thhalv10027236m.g, Thhalv10027247m.g, Thhalv10027265m.g, Thhalv10027281m.g, Thhalv10027315m.g, Thhalv10027320m.g, Thhalv10027338m.g, Thhalv10027356m.g, Thhalv10027389m.g, Thhalv10027483m.g, Thhalv10027488m.g, Thhalv10027572m.g, Thhalv10027589m.g, Thhalv10027621m.g, Thhalv10027627m.g, Thhalv10027659m.g, Thhalv10027697m.g, Thhalv10027729m.g, Thhalv10027784m.g, Thhalv10027786m.g, Thhalv10027814m.g, Thhalv10027830m.g, Thhalv10027951m.g, Thhalv10027962m.g,
Thhalv10028044m.g, Thhalv10028095m.g, Thhalv10028144m.g, Thhalv10028160m.g, Thhalv10028221m.g, Thhalv10028262m.g, Thhalv10028284m.g, Thhalv10028294m.g, Thhalv10028364m.g, Thhalv10028368m.g, Thhalv10028386m.g, Thhalv10028406m.g, Thhalv10028426m.g, Thhalv10028436m.g, Thhalv10028463m.g, Thhalv10028465m.g, Thhalv10028537m.g, Thhalv10028542m.g, Thhalv10028570m.g, Thhalv10028574m.g, Thhalv10028584m.g, Thhalv10028590m.g, Thhalv10028601m.g, Thhalv10028638m.g, Thhalv10028644m.g,
Thhalv10028645m.g, Thhalv10028671m.g, Thhalv10028688m.g, Thhalv10028700m.g, Thhalv10028706m.g, Thhalv10028731m.g, Thhalv10028743m.g, Thhalv10028762m.g, Thhalv10028766m.g, Thhalv10028768m.g, Thhalv10028781m.g, Thhalv10028782m.g, Thhalv10028842m.g, Thhalv10028843m.g, Thhalv10028864m.g, Thhalv10028869m.g, Thhalv10028911m.g, Thhalv10028926m.g, Thhalv10028927m.g, Thhalv10028937m.g, Thhalv10028974m.g, Thhalv10028980m.g, Thhalv10028983m.g, Thhalv10029000m.g, Thhalv10029017m.g,
Thhalv10029025m.g, Thhalv10029049m.g, Thhalv10029052m.g, Thhalv10029076m.g, Thhalv10029189m.g, Thhalv10029231m.g, Thhalv10029272m.g, Thhalv10029286m.g, Thhalv10029315m.g, Thhalv10029345m.g, Thhalv10029403m.g, Thhalv10029407m.g, Thhalv10029450m.g, Thhalv10029452m.g, Thhalv10029466m.g, Thhalv10029529m.g
